Quinolate metabolism in Takifugu flavidus

Class: Secondary metabolite metabolism. Proteins placed by automatic annotation (unreviewed entries).

Member: aminocarboxymuconate-semialdehyde decarboxylase (EC 4.1.1.45). Genes: D4764_01G0003530 (A0A5C6PP66)
  (2Z,4Z)-2-amino-3-carboxymuconate 6-semialdehyde + H(+) = 2-aminomuconate 6-semialdehyde + CO2 [RHEA:16557]
